Organism: Mycoplasmopsis felis. Proteins placed by automatic annotation (unreviewed entries).

Member: tRNA (guanine(46)-N(7))-methyltransferase (EC 2.1.1.33). Genes: trmB (JPM2_3440, A0A809RUE4)
  guanosine(46) in tRNA + S-adenosyl-L-methionine = N(7)-methylguanosine(46) in tRNA + S-adenosyl-L-homocysteine [RHEA:42708]

Pathway: N(7)-methylguanine-tRNA biosynthesis (trna modification) in Mycoplasmopsis felis.
